# Amino sugar and nucleotide sugar metabolism - Aeromonas oralensis
KEGG pathway aoj00520
Organism: Aeromonas oralensis (Prokaryotes > Bacteria > other Gammaproteobacteria > Aeromonas)
Derived from the reference map by orthology, which does not show that the pathway is active here.
Only part of this genome's gene assignments is listed here.
Class: Metabolism > Glycan biosynthesis and metabolism

UDP-MurNAc biosynthesis, Fru-6P => UDP-MurNAc (module M00995, complete in this genome):
(1) D-Fructose 6-phosphate => D-Glucosamine 6-phosphate. L-Glutamine + D-Fructose 6-phosphate <=> L-Glutamate + D-Glucosamine 6-phosphate (R00768, EC 2.6.1.16). Catalysed by glutamine---fructose-6-phosphate transaminase (isomerizing): glmS (ACPDZI_22775).
(2) D-Glucosamine 6-phosphate <=> alpha-D-Glucosamine 1-phosphate. Reaction R02060.
(3) alpha-D-Glucosamine 1-phosphate => N-Acetyl-alpha-D-glucosamine 1-phosphate. Acetyl-CoA + alpha-D-Glucosamine 1-phosphate <=> CoA + N-Acetyl-alpha-D-glucosamine 1-phosphate (R05332, EC 2.3.1.157). Catalysed by bifunctional UDP-N-acetylglucosamine pyrophosphorylase / glucosamine-1-phosphate N-acetyltransferase: glmU (ACPDZI_22745).
(4) N-Acetyl-alpha-D-glucosamine 1-phosphate => UDP-N-acetyl-alpha-D-glucosamine. UTP + N-Acetyl-alpha-D-glucosamine 1-phosphate <=> Diphosphate + UDP-N-acetyl-alpha-D-glucosamine (R00416, EC 2.7.7.23). Catalysed by bifunctional UDP-N-acetylglucosamine pyrophosphorylase / glucosamine-1-phosphate N-acetyltransferase: glmU.
(5) UDP-N-acetyl-alpha-D-glucosamine => UDP-N-acetyl-3-(1-carboxyvinyl)-D-glucosamine. Phosphoenolpyruvate + UDP-N-acetyl-alpha-D-glucosamine <=> UDP-N-acetyl-3-(1-carboxyvinyl)-D-glucosamine + Orthophosphate (R00660, EC 2.5.1.7). Catalysed by UDP-N-acetylglucosamine 1-carboxyvinyltransferase: murA (ACPDZI_20515).
(6) UDP-N-acetyl-3-(1-carboxyvinyl)-D-glucosamine => UDP-N-acetylmuramate. UDP-N-acetylmuramate + NAD+ <=> UDP-N-acetyl-3-(1-carboxyvinyl)-D-glucosamine + NADH + H+ (R03191, EC 1.3.1.98). Catalysed by UDP-N-acetylmuramate dehydrogenase: murB (ACPDZI_21060). Alternatively: UDP-N-acetylmuramate + NADP+ <=> UDP-N-acetyl-3-(1-carboxyvinyl)-D-glucosamine + NADPH + H+ (R03192, EC 1.3.1.98). Catalysed by UDP-N-acetylmuramate dehydrogenase: murB.

UDP-Glc biosynthesis, Glc => UDP-Glc (module M00549, partly present):
(1) alpha-D-Glucose => alpha-D-Glucose 6-phosphate. ATP + alpha-D-Glucose <=> ADP + alpha-D-Glucose 6-phosphate (R01786, EC 2.7.1.2). Catalysed by glucokinase: glk (ACPDZI_06540). Alternatively: Polyphosphate + alpha-D-Glucose <=> Polyphosphate + alpha-D-Glucose 6-phosphate (R02189, EC 2.7.1.63). Catalysed by polyphosphate glucokinase: ppgK (ACPDZI_04405).
(2) alpha-D-Glucose 6-phosphate <=> D-Glucose 1-phosphate. D-Glucose 1-phosphate <=> alpha-D-Glucose 6-phosphate (R00959, EC 5.4.2.2). Catalysed by phosphoglucomutase: pgm (ACPDZI_07415).
(3) D-Glucose 1-phosphate <=> UDP-glucose. Reaction R00289.

Further reactions:
  N-Acetyl-D-glucosamine => N-Acetyl-D-glucosamine 6-phosphate. ATP + N-Acetyl-D-glucosamine <=> ADP + N-Acetyl-D-glucosamine 6-phosphate (R01201, EC 2.7.1.59). Catalysed by N-acetylglucosamine kinase: ACPDZI_06025.
  D-Mannose 6-phosphate <=> D-Mannose 1-phosphate (R01818, EC 5.4.2.8). Catalysed by phosphomannomutase: ACPDZI_14795.
  alpha-D-Galactose => alpha-D-Galactose 1-phosphate. ATP + alpha-D-Galactose <=> ADP + alpha-D-Galactose 1-phosphate (R01092, EC 2.7.1.6). Catalysed by galactokinase: galK (ACPDZI_21395).
  UDP-glucuronate <=> UDP-D-galacturonate (R01385, EC 5.1.3.6). Catalysed by UDP-glucuronate 4-epimerase: ACPDZI_04650.
  UDP-glucose <=> UDP-alpha-D-galactose (R00291, EC 5.1.3.2). Catalysed by UDP-glucose 4-epimerase: galE (ACPDZI_05290), galE (ACPDZI_21385).
  N-Acetyl-D-glucosamine 6-phosphate => D-Glucosamine 6-phosphate. N-Acetyl-D-glucosamine 6-phosphate + H2O <=> D-Glucosamine 6-phosphate + Acetate (R02059, EC 3.5.1.25). Catalysed by N-acetylglucosamine-6-phosphate deacetylase: nagA (ACPDZI_07355).
  N-Acetyl-D-glucosamine => N-Acetyl-D-glucosamine 6-phosphate. Protein N(pi)-phospho-L-histidine + N-Acetyl-D-glucosamine <=> Protein histidine + N-Acetyl-D-glucosamine 6-phosphate (R05199, EC 2.7.1.193). Catalysed by sugar PTS system EIIA component: crr (ACPDZI_15585).
  D-Glucosamine => D-Glucosamine 6-phosphate. ATP + D-Glucosamine <=> ADP + D-Glucosamine 6-phosphate (R01961, EC 2.7.1.8). Catalysed by glucosamine kinase: ACPDZI_15895.
  N-Acetylmuramic acid 6-phosphate <=> N-Acetyl-D-glucosamine 6-phosphate. (R)-Lactate + N-Acetyl-D-glucosamine 6-phosphate <=> N-Acetylmuramic acid 6-phosphate + H2O (R08555, EC 4.2.1.126). Catalysed by N-acetylmuramic acid 6-phosphate etherase: murQ (ACPDZI_01405).
  N-Acetylmuramate => N-Acetylmuramic acid 6-phosphate. N-Acetylmuramate + Protein N(pi)-phospho-L-histidine <=> N-Acetylmuramic acid 6-phosphate + Protein histidine (R08559, EC 2.7.1.192). Catalysed by sugar PTS system EIIA component: crr; N-acetylmuramic acid PTS system EIICB component: murP (ACPDZI_01400).
  alpha-D-Glucose 6-phosphate <=> beta-D-Fructose 6-phosphate (R02740, EC 5.3.1.9). Catalysed by glucose-6-phosphate isomerase: pgi (ACPDZI_00050).
  alpha-D-Glucose 6-phosphate <=> D-Fructose 6-phosphate (R13199, EC 5.3.1.9). Catalysed by glucose-6-phosphate isomerase: pgi.
  D-Glucose 1-phosphate <=> ADP-glucose. ATP + D-Glucose 1-phosphate <=> Diphosphate + ADP-glucose (R00948, EC 2.7.7.27). Catalysed by glucose-1-phosphate adenylyltransferase: glgC (ACPDZI_12515), glgC (ACPDZI_14130), glgC (ACPDZI_19625).
  D-Mannose => D-Mannose 6-phosphate. Protein N(pi)-phospho-L-histidine + D-Mannose <=> Protein histidine + D-Mannose 6-phosphate (R02630, EC 2.7.1.191). Catalysed by mannose PTS system EIIC component: ACPDZI_11500.
  D-Fructose => D-Fructose 6-phosphate. ATP + D-Fructose <=> ADP + D-Fructose 6-phosphate (R00760, EC 2.7.1.4). Catalysed by fructokinase: ACPDZI_03655.
  D-Glucose => alpha-D-Glucose 6-phosphate. Protein N(pi)-phospho-L-histidine + D-Glucose <=> Protein histidine + alpha-D-Glucose 6-phosphate (R02738, EC 2.7.1.199). Catalysed by sugar PTS system EIIA component: crr; glucose PTS system EIICB or EIICBA component: ptsG (ACPDZI_05600); maltose/glucose PTS system EIICB component: malX (ACPDZI_06895).
  N-Acetyl-D-galactosamine => N-Acetyl-D-galactosamine 6-phosphate. N-Acetyl-D-galactosamine + Protein N(pi)-phospho-L-histidine <=> N-Acetyl-D-galactosamine 6-phosphate + Protein histidine (R08366, EC 2.7.1.-). Catalysed by N-acetylgalactosamine PTS system EIIA component: agaF (ACPDZI_03805); N-acetylgalactosamine PTS system EIIB component: agaV (ACPDZI_03820); N-acetylgalactosamine PTS system EIIC component: agaW (ACPDZI_03815); N-acetylgalactosamine PTS system EIID component: agaE (ACPDZI_03810).
  D-Galactosamine => D-Galactosamine 6-phosphate. D-Galactosamine + Protein N(pi)-phospho-L-histidine <=> D-Galactosamine 6-phosphate + Protein histidine (R08367, EC 2.7.1.-). Catalysed by N-acetylgalactosamine PTS system EIIA component: agaF.

Modules complete in this genome:
  UDP-Gal biosynthesis, Gal => UDP-Gal (M00554)
  UDP-GlcNAc biosynthesis, prokaryotes, Fru-6P => UDP-GlcNAc (M00909)
  UDP-MurNAc biosynthesis, Fru-6P => UDP-MurNAc (M00995)
  UDP-GlcA/GalA biosynthesis, UDP-Glc => UDP-GlcA => UDP-GalA (M00999)
  GDP-Man biosynthesis, Fru-6P => GDP-Man (M01000)
